Pentose phosphate pathway in Pleionea mediterranea

Class: Carbohydrate degradation. Proteins placed by automatic annotation (unreviewed entries).

Sub-pathway: D-ribose 5-phosphate from D-ribulose 5-phosphate (non-oxidative stage)
Step 1 of 1: ribose-5-phosphate isomerase (EC 5.3.1.6). Genes: rpiA (C8D97_102115, A0A316GG87)
  aldehydo-D-ribose 5-phosphate = D-ribulose 5-phosphate [RHEA:14657]

Sub-pathway: D-glyceraldehyde 3-phosphate and beta-D-fructose 6-phosphate from D-ribose 5-phosphate and D-xylulose 5-phosphate (non-oxidative stage)
Step 2 of 3: transaldolase (EC 2.2.1.2). Genes: tal (C8D97_10914, A0A316FJZ9)
  D-sedoheptulose 7-phosphate + D-glyceraldehyde 3-phosphate = D-erythrose 4-phosphate + beta-D-fructose 6-phosphate [RHEA:17053]

Sub-pathway: D-ribulose 5-phosphate from D-glucose 6-phosphate (oxidative stage)
Step 1 of 3: glucose-6-phosphate dehydrogenase (NADP(+)) (EC 1.1.1.49); glucose-6-phosphate dehydrogenase [NAD(P)(+)] (EC 1.1.1.363). Genes: zwf (C8D97_10692, A0A316FRL6)
  D-glucose 6-phosphate + NADP(+) = 6-phospho-D-glucono-1,5-lactone + NADPH + H(+) [RHEA:15841]
Step 2 of 3: 6-phosphogluconolactonase (EC 3.1.1.31). Genes: pgl (C8D97_10693, A0A316FSW7)
  6-phospho-D-glucono-1,5-lactone + H2O = 6-phospho-D-gluconate + H(+) [RHEA:12556]
